Pathway: Pyruvate metabolism - Tessaracoccus aquimaris
KEGG pathway tes00620
Organism: Tessaracoccus aquimaris (Prokaryotes > Bacteria > Actinomycetota > Tessaracoccus)
Genes are placed on KEGG's reference pathway by orthology. The organism may not use every step.
Class: Metabolism > Carbohydrate metabolism

Pyruvate oxidation, pyruvate => acetyl-CoA (module M00307, complete in this genome)
1) Pyruvate + Thiamin diphosphate => 2-(alpha-Hydroxyethyl)thiamine diphosphate. Pyruvate + Thiamin diphosphate <=> 2-(alpha-Hydroxyethyl)thiamine diphosphate + CO2 (R00014, EC 1.2.4.1). Catalysed by pyruvate dehydrogenase E1 component: BW730_04785.
2) 2-(alpha-Hydroxyethyl)thiamine diphosphate + Enzyme N6-(lipoyl)lysine <=> [Dihydrolipoyllysine-residue acetyltransferase] S-acetyldihydrolipoyllysine + Thiamin diphosphate (R03270, EC 1.2.4.1). Catalysed by pyruvate dehydrogenase E1 component: BW730_04785.
3) [Dihydrolipoyllysine-residue acetyltransferase] S-acetyldihydrolipoyllysine <=> Acetyl-CoA + Enzyme N6-(dihydrolipoyl)lysine. Acetyl-CoA + Enzyme N6-(dihydrolipoyl)lysine <=> CoA + [Dihydrolipoyllysine-residue acetyltransferase] S-acetyldihydrolipoyllysine (R02569, EC 2.3.1.12). Catalysed by pyruvate dehydrogenase E2 component (dihydrolipoyllysine-residue acetyltransferase): BW730_12045.
* Alternative to steps 1-3: Pyruvate => Acetyl-CoA. Pyruvate + CoA + NAD+ <=> Acetyl-CoA + CO2 + NADH + H+ (R00209, EC 1.2.1.104). Catalysed by pyruvate dehydrogenase E1 component: BW730_04785; dihydrolipoyl dehydrogenase: BW730_05425, BW730_08370, BW730_12040; pyruvate dehydrogenase E2 component (dihydrolipoyllysine-residue acetyltransferase): BW730_12045. Alternatively: 2 Reduced ferredoxin + Acetyl-CoA + CO2 + 2 H+ <=> 2 Oxidized ferredoxin + Pyruvate + CoA (R01196, EC 1.2.7.1, 1.2.7.11). Catalysed by 2-oxoglutarate/2-oxoacid ferredoxin oxidoreductase subunit alpha: BW730_01385; pyruvate-ferredoxin/flavodoxin oxidoreductase: BW730_11580. Alternatively: Pyruvate + CoA + Oxidized flavodoxin <=> Acetyl-CoA + CO2 + Reduced flavodoxin (R10866, EC 1.2.8.1). Catalysed by pyruvate-ferredoxin/flavodoxin oxidoreductase: BW730_11580.
4) Enzyme N6-(dihydrolipoyl)lysine <=> Enzyme N6-(lipoyl)lysine. Enzyme N6-(dihydrolipoyl)lysine + NAD+ <=> Enzyme N6-(lipoyl)lysine + NADH + H+ (R07618, EC 1.8.1.4). Catalysed by dihydrolipoyl dehydrogenase: BW730_05425, BW730_08370, BW730_12040.

Phosphate acetyltransferase-acetate kinase pathway, acetyl-CoA => acetate (module M00579, complete in this genome)
1) Acetyl-CoA <=> Acetyl phosphate. Acetyl-CoA + Orthophosphate <=> CoA + Acetyl phosphate (R00230, EC 2.3.1.8). Catalysed by phosphate acetyltransferase: BW730_08035, BW730_15335.
2) Acetyl phosphate <=> Acetate. ATP + Acetate <=> ADP + Acetyl phosphate (R00315, EC 2.7.2.1). Catalysed by acetate kinase: BW730_15330.

Further reactions
* Pyruvate <=> Phosphoenolpyruvate. ATP + Pyruvate + Orthophosphate <=> AMP + Phosphoenolpyruvate + Diphosphate (R00206, EC 2.7.9.1). Catalysed by pyruvate, orthophosphate dikinase: BW730_15290.
* Oxaloacetate <=> (S)-Malate. (S)-Malate + NAD+ <=> Oxaloacetate + NADH + H+ (R00342, EC 1.1.1.37). Catalysed by malate dehydrogenase: BW730_09745.
* Phosphoenolpyruvate => Pyruvate. ATP + Pyruvate <=> ADP + Phosphoenolpyruvate (R00200, EC 2.7.1.40). Catalysed by pyruvate kinase: BW730_07765.
* Acetyl phosphate => Acetate. Acetyl phosphate + H2O <=> Acetate + Orthophosphate (R00317, EC 3.6.1.7). Catalysed by acylphosphatase: BW730_11080.
* Acetyl-CoA + Formate <=> Pyruvate. Acetyl-CoA + Formate <=> CoA + Pyruvate (R00212, EC 2.3.1.54). Catalysed by formate C-acetyltransferase: BW730_09000.
* Acetate <=> Acetyl adenylate. ATP + Acetate <=> Diphosphate + Acetyl adenylate (R00316, EC 6.2.1.1). Catalysed by acetyl-CoA synthetase: BW730_09555.
* Acetyl adenylate <=> Acetyl-CoA. Acetyl adenylate + CoA <=> AMP + Acetyl-CoA (R00236, EC 6.2.1.1). Catalysed by acetyl-CoA synthetase: BW730_09555.
* Acetyl-CoA => Acetoacetyl-CoA. 2 Acetyl-CoA <=> CoA + Acetoacetyl-CoA (R00238, EC 2.3.1.9). Catalysed by acetyl-CoA C-acetyltransferase: BW730_00365.
* (S)-Malate <=> Pyruvate. (S)-Malate + NAD+ <=> Pyruvate + CO2 + NADH + H+ (R00214, EC 1.1.1.38). Catalysed by malate dehydrogenase (oxaloacetate-decarboxylating): BW730_09085.
* Pyruvate => Oxaloacetate. ATP + Pyruvate + HCO3- <=> ADP + Orthophosphate + Oxaloacetate (R00344, EC 6.4.1.1). Catalysed by pyruvate carboxylase: BW730_11630.
* Acetate <=> Acetyl-CoA. Succinyl-CoA + Acetate <=> Acetyl-CoA + Succinate (R10343, EC 2.8.3.18). Catalysed by succinyl-CoA:acetate CoA-transferase: BW730_17470.
* Acetyl-CoA => Malonyl-CoA. ATP + Acetyl-CoA + HCO3- <=> ADP + Orthophosphate + Malonyl-CoA (R00742, EC 6.4.1.2). Catalysed by acetyl-CoA/propionyl-CoA/long-chain acyl-CoA carboxylase, biotin carboxylase, biotin carboxyl carrier protein: BW730_09505.
* Acetyl-CoA => alpha-Isopropylmalate. alpha-Isopropylmalate + CoA <=> Acetyl-CoA + 3-Methyl-2-oxobutanoic acid + H2O (R01213, EC 2.3.3.13). Catalysed by 2-isopropylmalate synthase: BW730_03310, BW730_04525.
* (R)-Lactate => Pyruvate. (R)-Lactate + Acceptor <=> Pyruvate + Reduced acceptor (R00297, EC 1.1.99.6). Catalysed by D-lactate dehydrogenase: BW730_17200, BW730_17440.
* Phosphoenolpyruvate => Pyruvate. Nucleoside triphosphate + Pyruvate <=> NDP + Phosphoenolpyruvate (R02320, EC 2.7.1.40). Catalysed by pyruvate kinase: BW730_07765.
* (S)-Malate <=> Fumarate. (S)-Malate <=> Fumarate + H2O (R01082, EC 4.2.1.2). Catalysed by fumarate hydratase, class II: BW730_12425.
* (S)-Lactate <=> Pyruvate. (S)-Lactate + NAD+ <=> Pyruvate + NADH + H+ (R00703, EC 1.1.1.27). Catalysed by L-lactate dehydrogenase: BW730_16700.
* Ethanol <=> Acetaldehyde. Ethanol + NADP+ <=> Acetaldehyde + NADPH + H+ (R00746, EC 1.1.1.2). Catalysed by alcohol dehydrogenase (NADP+): BW730_03555; alcohol dehydrogenase (NADP+): BW730_01640, BW730_13060.
* Acetaldehyde <=> Acetyl-CoA. Acetaldehyde + CoA + NAD+ <=> Acetyl-CoA + NADH + H+ (R00228, EC 1.2.1.10). Catalysed by acetaldehyde dehydrogenase (acetylating): BW730_08070.
* Acetaldehyde <=> Acetate. Acetaldehyde + NAD+ + H2O <=> Acetate + NADH + H+ (R00710, EC 1.2.1.3). Catalysed by aldehyde dehydrogenase (NAD+): BW730_08425.
* Acetaldehyde <=> Acetate. Acetaldehyde + NADP+ + H2O <=> Acetate + NADPH + H+ (R00711, EC 1.2.1.-). Catalysed by aldehyde dehydrogenase: BW730_12825.
* Ethanol <=> Acetaldehyde. Ethanol + NAD+ <=> Acetaldehyde + NADH + H+ (R00754, EC 1.1.1.1). Catalysed by alcohol dehydrogenase, propanol-preferring: BW730_08030.
* (R)-S-Lactoylglutathione => (R)-Lactate. (R)-S-Lactoylglutathione + H2O <=> Glutathione + (R)-Lactate (R01736, EC 3.1.2.6). Catalysed by hydroxyacylglutathione hydrolase: BW730_06170.

Compounds on the reference map, across all species
Pyruvate; Acetyl-CoA; Acetate; Oxaloacetate; Succinate; Formate; Thiamin diphosphate; Phosphoenolpyruvate; Malonyl-CoA; Acetaldehyde; Fumarate; (S)-Malate; (S)-Lactate; Acetyl phosphate; (R)-Lactate; Acetoacetyl-CoA; (S)-Lactaldehyde; Ethanol; Methylglyoxal; (R)-Lactaldehyde; (R)-2-Hydroxybutane-1,2,4-tricarboxylate; (R)-2-Ethylmalate; alpha-Isopropylmalate; Acetylenedicarboxylate; (R)-S-Lactoylglutathione; 2-Hydroxyethylenedicarboxylate; 2-(alpha-Hydroxyethyl)thiamine diphosphate; Acetyl adenylate; 2-Propylmalate; Enzyme N6-(lipoyl)lysine; Enzyme N6-(dihydrolipoyl)lysine; [Dihydrolipoyllysine-residue acetyltransferase] S-acetyldihydrolipoyllysine

Modules complete in this genome
* Phosphate acetyltransferase-acetate kinase pathway, acetyl-CoA => acetate (M00579)
* Pyruvate oxidation, pyruvate => acetyl-CoA (M00307)

Related pathways
* Glycolysis / Gluconeogenesis; Citrate cycle (TCA cycle); Fatty acid biosynthesis; Alanine, aspartate and glutamate metabolism; Glycine, serine and threonine metabolism; Valine, leucine and isoleucine biosynthesis; Lysine biosynthesis; Glyoxylate and dicarboxylate metabolism; Propanoate metabolism; Butanoate metabolism; Nicotinate and nicotinamide metabolism
